1-deoxy-D-xylulose 5-phosphate biosynthesis in Corynebacterium lipophiloflavum DSM 44291

Class: Metabolic intermediate biosynthesis. Proteins placed by automatic annotation (unreviewed entries).

Other members. Genes: dxs (HMPREF0298_1447, C0XSM7)
